Organism: Peptostreptococcus porci. Proteins placed by automatic annotation (unreviewed entries).

Sub-pathway: AMP from IMP
Step 1 of 2: adenylosuccinate synthase (EC 6.3.4.4). Genes: purA (FYJ71_00655, A0A6N7XD67)
  IMP + L-aspartate + GTP = N(6)-(1,2-dicarboxyethyl)-AMP + GDP + phosphate + 2 H(+) [RHEA:15753]
Step 2 of 2: adenylosuccinate lyase (EC 4.3.2.2). Genes: FYJ71_00660 (A0A6N7XDJ6)
  N(6)-(1,2-dicarboxyethyl)-AMP = fumarate + AMP [RHEA:16853]
  (2S)-2-[5-amino-1-(5-phospho-beta-D-ribosyl)imidazole-4-carboxamido]succinate = 5-amino-1-(5-phospho-beta-D-ribosyl)imidazole-4-carboxamide + fumarate [RHEA:23920]

Pathway: AMP biosynthesis via de novo pathway (purine metabolism) in Peptostreptococcus porci.
